Peptidoglycan recycling in Meiothermus granaticius NBRC 107808

Class: Cell wall biogenesis. Proteins placed by automatic annotation (unreviewed entries).

Member: anhydro-N-acetylmuramic acid kinase (EC 2.7.1.170). Genes: anmK (Mgrana_01583, A0A399F8V0)
  1,6-anhydro-N-acetyl-beta-muramate + ATP + H2O = N-acetyl-D-muramate 6-phosphate + ADP + H(+) [RHEA:24952]
